A KEGG organism pathway
Organism: Shewanella livingstonensis (Prokaryotes > Bacteria > other Gammaproteobacteria > Shewanella)
Genes are placed on KEGG's reference pathway by orthology. The organism may not use every step.

## Reaction sequence 1 (genes listed for only part of it)
1) Palmitoyl-CoA => trans-Hexadec-2-enoyl-CoA. Palmitoyl-CoA + FAD <=> trans-Hexadec-2-enoyl-CoA + FADH2 (R01279, EC 1.3.8.7, 1.3.99.-). Catalysed by acyl-CoA dehydrogenase: EGC82_10065, EGC82_10850; acyl-CoA dehydrogenase: EGC82_12115, EGC82_12220.
2) trans-Hexadec-2-enoyl-CoA <=> (S)-3-Hydroxyhexadecanoyl-CoA. (S)-3-Hydroxyhexadecanoyl-CoA <=> trans-Hexadec-2-enoyl-CoA + H2O (R04738, EC 4.2.1.17). Catalysed by 3-hydroxyacyl-CoA dehydrogenase / enoyl-CoA hydratase / 3-hydroxybutyryl-CoA epimerase: fadJ (EGC82_15205); 3-hydroxyacyl-CoA dehydrogenase / enoyl-CoA hydratase / 3-hydroxybutyryl-CoA epimerase / enoyl-CoA isomerase: fadB (EGC82_01180).
3) (S)-3-Hydroxyhexadecanoyl-CoA <=> 3-Oxopalmitoyl-CoA. (S)-3-Hydroxyhexadecanoyl-CoA + NAD+ <=> 3-Oxopalmitoyl-CoA + NADH + H+ (R04737, EC 1.1.1.35). Catalysed by 3-hydroxyacyl-CoA dehydrogenase / enoyl-CoA hydratase / 3-hydroxybutyryl-CoA epimerase: fadJ; 3-hydroxyacyl-CoA dehydrogenase / enoyl-CoA hydratase / 3-hydroxybutyryl-CoA epimerase / enoyl-CoA isomerase: fadB.
4) 3-Oxopalmitoyl-CoA <=> Tetradecanoyl-CoA + Acetyl-CoA. Tetradecanoyl-CoA + Acetyl-CoA <=> CoA + 3-Oxopalmitoyl-CoA (R03991, EC 2.3.1.16). Catalysed by acetyl-CoA acyltransferase: fadA (EGC82_01175), EGC82_10885, fadI (EGC82_15210).
5) Tetradecanoyl-CoA => trans-Tetradec-2-enoyl-CoA. Tetradecanoyl-CoA + FAD <=> trans-Tetradec-2-enoyl-CoA + FADH2 (R03990, EC 1.3.8.7, 1.3.99.-). Catalysed by acyl-CoA dehydrogenase: EGC82_10065, EGC82_10850; acyl-CoA dehydrogenase: EGC82_12115, EGC82_12220.
6) trans-Tetradec-2-enoyl-CoA <=> (S)-3-Hydroxytetradecanoyl-CoA. (S)-3-Hydroxytetradecanoyl-CoA <=> trans-Tetradec-2-enoyl-CoA + H2O (R04740, EC 4.2.1.17). Catalysed by 3-hydroxyacyl-CoA dehydrogenase / enoyl-CoA hydratase / 3-hydroxybutyryl-CoA epimerase: fadJ; 3-hydroxyacyl-CoA dehydrogenase / enoyl-CoA hydratase / 3-hydroxybutyryl-CoA epimerase / enoyl-CoA isomerase: fadB.
7) (S)-3-Hydroxytetradecanoyl-CoA <=> 3-Oxotetradecanoyl-CoA. (S)-3-Hydroxytetradecanoyl-CoA + NAD+ <=> 3-Oxotetradecanoyl-CoA + NADH (R04739, EC 1.1.1.35). Catalysed by 3-hydroxyacyl-CoA dehydrogenase / enoyl-CoA hydratase / 3-hydroxybutyryl-CoA epimerase: fadJ; 3-hydroxyacyl-CoA dehydrogenase / enoyl-CoA hydratase / 3-hydroxybutyryl-CoA epimerase / enoyl-CoA isomerase: fadB.
8) 3-Oxotetradecanoyl-CoA <=> Lauroyl-CoA + Acetyl-CoA. Lauroyl-CoA + Acetyl-CoA <=> CoA + 3-Oxotetradecanoyl-CoA (R03858, EC 2.3.1.16). Catalysed by acetyl-CoA acyltransferase: fadA, EGC82_10885, fadI.
9) Lauroyl-CoA => 2-trans-Dodecenoyl-CoA. Lauroyl-CoA + FAD <=> 2-trans-Dodecenoyl-CoA + FADH2 (R03857, EC 1.3.8.7, 1.3.99.-). Catalysed by acyl-CoA dehydrogenase: EGC82_10065, EGC82_10850; acyl-CoA dehydrogenase: EGC82_12115, EGC82_12220.
10) 2-trans-Dodecenoyl-CoA <=> (S)-3-Hydroxydodecanoyl-CoA. (S)-3-Hydroxydodecanoyl-CoA <=> 2-trans-Dodecenoyl-CoA + H2O (R04170, EC 4.2.1.17). Catalysed by 3-hydroxyacyl-CoA dehydrogenase / enoyl-CoA hydratase / 3-hydroxybutyryl-CoA epimerase: fadJ; 3-hydroxyacyl-CoA dehydrogenase / enoyl-CoA hydratase / 3-hydroxybutyryl-CoA epimerase / enoyl-CoA isomerase: fadB.
11) (S)-3-Hydroxydodecanoyl-CoA <=> 3-Oxododecanoyl-CoA. (S)-3-Hydroxydodecanoyl-CoA + NAD+ <=> 3-Oxododecanoyl-CoA + NADH + H+ (R04741, EC 1.1.1.35). Catalysed by 3-hydroxyacyl-CoA dehydrogenase / enoyl-CoA hydratase / 3-hydroxybutyryl-CoA epimerase: fadJ; 3-hydroxyacyl-CoA dehydrogenase / enoyl-CoA hydratase / 3-hydroxybutyryl-CoA epimerase / enoyl-CoA isomerase: fadB.
12) 3-Oxododecanoyl-CoA <=> Decanoyl-CoA + Acetyl-CoA. Decanoyl-CoA + Acetyl-CoA <=> CoA + 3-Oxododecanoyl-CoA (R04742, EC 2.3.1.16). Catalysed by acetyl-CoA acyltransferase: fadA, EGC82_10885, fadI.
13) Decanoyl-CoA => trans-Dec-2-enoyl-CoA. Decanoyl-CoA + FAD <=> trans-Dec-2-enoyl-CoA + FADH2 (R04754, EC 1.3.8.7, 1.3.99.-). Catalysed by acyl-CoA dehydrogenase: EGC82_10065, EGC82_10850; acyl-CoA dehydrogenase: EGC82_12115, EGC82_12220.
14) trans-Dec-2-enoyl-CoA <=> (S)-Hydroxydecanoyl-CoA. (S)-Hydroxydecanoyl-CoA <=> trans-Dec-2-enoyl-CoA + H2O (R04744, EC 4.2.1.17). Catalysed by 3-hydroxyacyl-CoA dehydrogenase / enoyl-CoA hydratase / 3-hydroxybutyryl-CoA epimerase: fadJ; 3-hydroxyacyl-CoA dehydrogenase / enoyl-CoA hydratase / 3-hydroxybutyryl-CoA epimerase / enoyl-CoA isomerase: fadB.
15) (S)-Hydroxydecanoyl-CoA <=> 3-Oxodecanoyl-CoA. Reaction R04743. No gene is listed for this step.
16) 3-Oxodecanoyl-CoA <=> Octanoyl-CoA + Acetyl-CoA. Octanoyl-CoA + Acetyl-CoA <=> CoA + 3-Oxodecanoyl-CoA (R03778, EC 2.3.1.16). Catalysed by acetyl-CoA acyltransferase: fadA, EGC82_10885, fadI.
17) Octanoyl-CoA => trans-Oct-2-enoyl-CoA. Octanoyl-CoA + FAD <=> trans-Oct-2-enoyl-CoA + FADH2 (R03777, EC 1.3.8.7, 1.3.99.-). Catalysed by acyl-CoA dehydrogenase: EGC82_10065, EGC82_10850; acyl-CoA dehydrogenase: EGC82_12115, EGC82_12220.
18) trans-Oct-2-enoyl-CoA <=> (S)-3-Hydroxyoctanoyl-CoA. (S)-3-Hydroxyoctanoyl-CoA <=> trans-Oct-2-enoyl-CoA + H2O (R04746, EC 4.2.1.17). Catalysed by 3-hydroxyacyl-CoA dehydrogenase / enoyl-CoA hydratase / 3-hydroxybutyryl-CoA epimerase: fadJ; 3-hydroxyacyl-CoA dehydrogenase / enoyl-CoA hydratase / 3-hydroxybutyryl-CoA epimerase / enoyl-CoA isomerase: fadB.
19) (S)-3-Hydroxyoctanoyl-CoA <=> 3-Oxooctanoyl-CoA. (S)-3-Hydroxyoctanoyl-CoA + NAD+ <=> 3-Oxooctanoyl-CoA + NADH + H+ (R04745, EC 1.1.1.35). Catalysed by 3-hydroxyacyl-CoA dehydrogenase / enoyl-CoA hydratase / 3-hydroxybutyryl-CoA epimerase: fadJ; 3-hydroxyacyl-CoA dehydrogenase / enoyl-CoA hydratase / 3-hydroxybutyryl-CoA epimerase / enoyl-CoA isomerase: fadB.
20) 3-Oxooctanoyl-CoA <=> Hexanoyl-CoA + Acetyl-CoA. Hexanoyl-CoA + Acetyl-CoA <=> CoA + 3-Oxooctanoyl-CoA (R04747, EC 2.3.1.16). Catalysed by acetyl-CoA acyltransferase: fadA, EGC82_10885, fadI.
21) Hexanoyl-CoA => trans-Hex-2-enoyl-CoA. Hexanoyl-CoA + FAD <=> trans-Hex-2-enoyl-CoA + FADH2 (R04751, EC 1.3.8.7, 1.3.99.-). Catalysed by acyl-CoA dehydrogenase: EGC82_10065, EGC82_10850; acyl-CoA dehydrogenase: EGC82_12115, EGC82_12220.
22) trans-Hex-2-enoyl-CoA <=> (S)-Hydroxyhexanoyl-CoA. (S)-Hydroxyhexanoyl-CoA <=> trans-Hex-2-enoyl-CoA + H2O (R04749, EC 4.2.1.17). Catalysed by 3-hydroxyacyl-CoA dehydrogenase / enoyl-CoA hydratase / 3-hydroxybutyryl-CoA epimerase: fadJ; 3-hydroxyacyl-CoA dehydrogenase / enoyl-CoA hydratase / 3-hydroxybutyryl-CoA epimerase / enoyl-CoA isomerase: fadB.
23) (S)-Hydroxyhexanoyl-CoA <=> 3-Oxohexanoyl-CoA. (S)-Hydroxyhexanoyl-CoA + NAD+ <=> 3-Oxohexanoyl-CoA + NADH + H+ (R04748, EC 1.1.1.35). Catalysed by 3-hydroxyacyl-CoA dehydrogenase / enoyl-CoA hydratase / 3-hydroxybutyryl-CoA epimerase: fadJ; 3-hydroxyacyl-CoA dehydrogenase / enoyl-CoA hydratase / 3-hydroxybutyryl-CoA epimerase / enoyl-CoA isomerase: fadB.
24) 3-Oxohexanoyl-CoA <=> Butanoyl-CoA + Acetyl-CoA. Acetyl-CoA + Butanoyl-CoA <=> CoA + 3-Oxohexanoyl-CoA (R01177, EC 2.3.1.16, 2.3.1.9). Catalysed by acetyl-CoA C-acetyltransferase: EGC82_14640, EGC82_10885; acetyl-CoA acyltransferase: fadA, EGC82_10885, fadI.
25) Butanoyl-CoA => Crotonoyl-CoA. Butanoyl-CoA + FAD <=> FADH2 + Crotonoyl-CoA (R01175, EC 1.3.8.7, 1.3.99.-). Catalysed by acyl-CoA dehydrogenase: EGC82_10065, EGC82_10850; acyl-CoA dehydrogenase: EGC82_12115, EGC82_12220.
26) Crotonoyl-CoA <=> (S)-3-Hydroxybutanoyl-CoA. (S)-3-Hydroxybutanoyl-CoA <=> Crotonoyl-CoA + H2O (R03026, EC 4.2.1.17). Catalysed by 3-hydroxyacyl-CoA dehydrogenase / enoyl-CoA hydratase / 3-hydroxybutyryl-CoA epimerase: fadJ; 3-hydroxyacyl-CoA dehydrogenase / enoyl-CoA hydratase / 3-hydroxybutyryl-CoA epimerase / enoyl-CoA isomerase: fadB.
27) (S)-3-Hydroxybutanoyl-CoA <=> Acetoacetyl-CoA. (S)-3-Hydroxybutanoyl-CoA + NAD+ <=> Acetoacetyl-CoA + NADH + H+ (R01975, EC 1.1.1.35). Catalysed by 3-hydroxyacyl-CoA dehydrogenase / enoyl-CoA hydratase / 3-hydroxybutyryl-CoA epimerase: fadJ; 3-hydroxyacyl-CoA dehydrogenase / enoyl-CoA hydratase / 3-hydroxybutyryl-CoA epimerase / enoyl-CoA isomerase: fadB.
28) Acetoacetyl-CoA <=> Acetyl-CoA. 2 Acetyl-CoA <=> CoA + Acetoacetyl-CoA (R00238, EC 2.3.1.16, 2.3.1.9). Catalysed by acetyl-CoA C-acetyltransferase: EGC82_14640, EGC82_10885; acetyl-CoA acyltransferase: fadA, EGC82_10885, fadI.

## Further reactions
- Hexadecanoic acid <=> Palmitoyl-CoA. ATP + Hexadecanoic acid + CoA <=> AMP + Palmitoyl-CoA + Diphosphate (R01280, EC 6.2.1.3). Catalysed by long-chain-fatty-acid---CoA ligase: EGC82_00605, EGC82_10890, fadD (EGC82_13075), EGC82_17580, EGC82_20670.
- (S)-3-Hydroxybutanoyl-CoA <=> (R)-3-Hydroxybutanoyl-CoA (R03276, EC 5.1.2.3). Catalysed by 3-hydroxyacyl-CoA dehydrogenase / enoyl-CoA hydratase / 3-hydroxybutyryl-CoA epimerase: fadJ; 3-hydroxyacyl-CoA dehydrogenase / enoyl-CoA hydratase / 3-hydroxybutyryl-CoA epimerase / enoyl-CoA isomerase: fadB.
- cis,cis-3,6-Dodecadienoyl-CoA <=> trans,cis-Lauro-2,6-dienoyl-CoA (R04756, EC 5.3.3.8). Catalysed by 3-hydroxyacyl-CoA dehydrogenase / enoyl-CoA hydratase / 3-hydroxybutyryl-CoA epimerase / enoyl-CoA isomerase: fadB.
- Primary alcohol <=> Aldehyde. Primary alcohol + NAD+ <=> Aldehyde + NADH + H+ (R00623, EC 1.1.1.1). Catalysed by S-(hydroxymethyl)glutathione dehydrogenase / alcohol dehydrogenase: EGC82_01080; acetaldehyde dehydrogenase / alcohol dehydrogenase: EGC82_12055; alcohol dehydrogenase: EGC82_15860.

Name of this pathway: Fatty acid degradation - Shewanella livingstonensis
KEGG pathway slj00071
Class: Metabolism > Lipid metabolism

## Modules complete in this genome
- beta-Oxidation, acyl-CoA synthesis (M00086)
- beta-Oxidation (M00087)
